Protoporphyrin-IX biosynthesis in [Torrubiella] hemipterigena

Class: Porphyrin-containing compound metabolism. Proteins placed by automatic annotation (unreviewed entries).

Sub-pathway: 5-aminolevulinate from glycine
Step 1 of 1: 5-aminolevulinate synthase (EC 2.3.1.37). Genes: VHEMI05293 (A0A0A1TG98)
  succinyl-CoA + glycine + H(+) = 5-aminolevulinate + CO2 + CoA [RHEA:12921]

Sub-pathway: coproporphyrinogen-III from 5-aminolevulinate
Step 1 of 4: porphobilinogen synthase (EC 4.2.1.24). Genes: VHEMI00419 (A0A0A1T1X1)
  2 5-aminolevulinate = porphobilinogen + 2 H2O + H(+) [RHEA:24064]
Step 2 of 4: hydroxymethylbilane synthase (EC 2.5.1.61). Genes: VHEMI03344 (A0A0A1SSB0)
  4 porphobilinogen + H2O = hydroxymethylbilane + 4 NH4(+) [RHEA:13185]
Step 4 of 4: uroporphyrinogen decarboxylase (EC 4.1.1.37). Genes: VHEMI05998 (A0A0A1T5Y5)
  uroporphyrinogen III + 4 H(+) = coproporphyrinogen III + 4 CO2 [RHEA:19865]
  uroporphyrinogen I + 4 H(+) = coproporphyrinogen I + 4 CO2 [RHEA:31239]

Sub-pathway: protoporphyrin-IX from protoporphyrinogen-IX
Step 1 of 1: protoporphyrinogen oxidase (EC 1.3.3.4). Genes: VHEMI02415 (A0A0A1TAE1)
  protoporphyrinogen IX + 3 O2 = protoporphyrin IX + 3 H2O2 [RHEA:25576]

Not placed at a step:
Other members. Genes: VHEMI02736 (A0A0A1SWP1), VHEMI02174 (A0A0A1T9Q0), VHEMI09003 (A0A0A1TPI1), VHEMI10015 (A0A0A1TRD3)
